Transport, extracellular in Legionella anisa FDAARGOS 200
Subsystem of EMBL GEMs Legionella anisa FDAARGOS 200, a genome-scale metabolic model of Legionella anisa FDAARGOS 200. It holds 26 reactions and 14 genes.
The model file names no subsystems; reactions are grouped by the subsystem or pathway that their identifiers have in BiGG, VMH, KEGG or MetaCyc, so a group may be only a fragment of its pathway.

- Acetaldehyde [extracellular space] ⇌ Acetaldehyde [cytosol]. Acetaldehyde reversible transport, spontaneous (no gene).
- L-Alanine [extracellular space] + H+ [extracellular space] ⇌ L-Alanine [cytosol] + H+ [cytosol]. L alanine reversible transport via proton symport, encoded by DLD14_RS10625 [WP_019232381_1].
- L-Arginine [extracellular space] + H+ [extracellular space] → L-Arginine [cytosol] + H+ [cytosol]. L arganine reversible transport via proton symport, encoded by DLD14_RS02725 [WP_019232713_1] or WP_040522581.1.
- L-Aspartate [extracellular space] + 2 H+ [extracellular space] → L-Aspartate [cytosol] + 2 H+ [cytosol]. Aspartate transport via proton symport (2 H), encoded by dctA [WP_019234963_1].
- Benzoate [extracellular space] ⇌ Benzoate [cytosol]. Benzoate transport (diffusion), spontaneous (no gene).
- CO2 [extracellular space] ⇌ CO2 [cytosol]. CO2 transporter via diffusion, spontaneous (no gene).
- Fumarate [extracellular space] + 2 H+ [extracellular space] → Fumarate [cytosol] + 2 H+ [cytosol]. Fumarate transport via proton symport (2 H), encoded by dctA [WP_019234963_1].
- D-Glucose [extracellular space] + H+ [extracellular space] → D-Glucose [cytosol] + H+ [cytosol]. D-glucose transport in via proton symport, encoded by DLD14_RS04770 [WP_019234077_1].
- Glycine [extracellular space] + H+ [extracellular space] ⇌ Glycine [cytosol] + H+ [cytosol]. Glycine reversible transport via proton symport, encoded by DLD14_RS10625 [WP_019232381_1].
- H2O [extracellular space] ⇌ H2O [cytosol]. H2O transport via diffusion, spontaneous (no gene).
- Hydrogen sulfide [extracellular space] ⇌ Hydrogen sulfide [cytosol]. H2St, spontaneous (no gene).
- H+ [extracellular space] + Potassium [extracellular space] → H+ [cytosol] + Potassium [cytosol]. Potassium reversible transport  via proton symport, encoded by DLD14_RS11400 [WP_019232222_1] or DLD14_RS13465 [WP_019235074_1].
- H+ [extracellular space] + L-Lactate [extracellular space] ⇌ H+ [cytosol] + L-Lactate [cytosol]. L lactate reversible transport via proton symport, encoded by DLD14_RS16585 [WP_019233552_1].
- H+ [extracellular space] + L-Lysine [extracellular space] → H+ [cytosol] + L-Lysine [cytosol]. L lysine reversible transport via proton symport, encoded by WP_019234281.1.
- 2 H+ [extracellular space] + L-Malate [extracellular space] → 2 H+ [cytosol] + L-Malate [cytosol]. Malate transport via proton symport (2 H), encoded by dctA [WP_019234963_1].
- Sodium [cytosol] + H+ [extracellular space] → H+ [cytosol] + Sodium [extracellular space]. Sodium proton antiporter  HNA is 11, encoded by DLD14_RS18330 [WP_019234207_1].
- Ammonium [extracellular space] ⇌ Ammonium [cytosol]. Ammonia reversible transport, spontaneous (no gene).
- Nitric oxide [extracellular space] ⇌ Nitric oxide [cytosol]. NO transport (diffusion), no gene assigned.
- O2 [extracellular space] ⇌ O2 [cytosol]. O2 transport  diffusion, spontaneous (no gene).
- H+ [extracellular space] + Phosphate [extracellular space] ⇌ H+ [cytosol] + Phosphate [cytosol]. Phosphate reversible transport via symport, encoded by DLD14_RS02720 [WP_019232714_1] or DLD14_RS16700 [WP_019233527_1].
- H+ [extracellular space] + L-Proline [extracellular space] ⇌ H+ [cytosol] + L-Proline [cytosol]. L proline reversible transport via proton symport, encoded by DLD14_RS04795 [WP_019234083_1].
- Ornithine [cytosol] + Putrescine [extracellular space] ⇌ Putrescine [cytosol] + Ornithine [extracellular space]. Putrescine/ornithine antiporter, encoded by DLD14_RS10625 [WP_019232381_1].
- H+ [extracellular space] + Pyruvate [extracellular space] ⇌ H+ [cytosol] + Pyruvate [cytosol]. Pyruvate transport in via proton symport, encoded by DLD14_RS16585 [WP_019233552_1].
- Spermidine [cytosol] + H+ [extracellular space] → H+ [cytosol] + Spermidine [extracellular space]. Spermidine transport out via proton antiport, encoded by DLD14_RS17370 [WP_019233391_1].
- 2 H+ [extracellular space] + Succinate [extracellular space] → 2 H+ [cytosol] + Succinate [cytosol]. Succinate transport via proton symport (2 H), encoded by dctA [WP_019234963_1].
- Urea [extracellular space] ⇌ Urea [cytosol]. Urea transport via facilitate diffusion, no gene assigned.

Genes: DLD14_RS10625, DLD14_RS02725, WP_040522581.1, dctA, DLD14_RS04770, DLD14_RS11400, DLD14_RS13465, DLD14_RS16585, WP_019234281.1, DLD14_RS18330, DLD14_RS02720, DLD14_RS16700, DLD14_RS04795, DLD14_RS17370